C5-Branched dibasic acid metabolism - Alloalcanivorax dieselolei
KEGG pathway adi00660
Organism: Alloalcanivorax dieselolei (Prokaryotes > Bacteria > other Gammaproteobacteria > Alloalcanivorax)
The steps and any description are KEGG's general ones. This genome's genes are matched to them by orthology.
Class: Metabolism > Carbohydrate metabolism

## Isoleucine biosynthesis, pyruvate => 2-oxobutanoate (module M00535, partly present)
1. Pyruvate => (R)-2-Methylmalate. Reaction R07399. No gene is listed for this step.
2. (R)-2-Methylmalate <=> 2-Methylmaleate. (R)-2-Methylmalate <=> 2-Methylmaleate + H2O (R03896, EC 4.2.1.35). Catalysed by 3-isopropylmalate/(R)-2-methylmalate dehydratase large subunit: leuC (B5T_02641), B5T_03092; 3-isopropylmalate/(R)-2-methylmalate dehydratase small subunit: leuD (B5T_02640), leuD (B5T_03091).
3. 2-Methylmaleate <=> D-erythro-3-Methylmalate. 2-Methylmaleate + H2O <=> D-erythro-3-Methylmalate (R03898, EC 4.2.1.35). Catalysed by 3-isopropylmalate/(R)-2-methylmalate dehydratase large subunit: leuC, B5T_03092; 3-isopropylmalate/(R)-2-methylmalate dehydratase small subunit: leuD.
4. D-erythro-3-Methylmalate <=> 2-Oxobutanoate. 2-Oxobutanoate + CO2 + NADH + H+ <=> D-erythro-3-Methylmalate + NAD+ (R00994, EC 1.1.1.85). Catalysed by 3-isopropylmalate dehydrogenase: leuB (B5T_02639).

## Further reactions
Pyruvate => (S)-2-Acetolactate. (S)-2-Acetolactate + CO2 <=> 2 Pyruvate (R00226, EC 2.2.1.6). Catalysed by acetolactate synthase I/II/III large subunit: B5T_02853, ilvB-2 (B5T_03280), ilvB-1 (B5T_03700); acetolactate synthase I/III small subunit: ilvH (B5T_03699).
(S)-2-Acetolactate => (R)-Acetoin. (S)-2-Acetolactate <=> (R)-Acetoin + CO2 (R02948, EC 4.1.1.5). Catalysed by acetolactate decarboxylase: B5T_01792.
Itaconate <=> Itaconyl-CoA. ATP + Itaconate + CoA <=> ADP + Orthophosphate + Itaconyl-CoA (R02404, EC 6.2.1.5). Catalysed by succinyl-CoA synthetase alpha subunit: sucD (B5T_02679); succinyl-CoA synthetase beta subunit: sucC (B5T_02680).
Itaconyl-CoA <=> Itaconate. Succinyl-CoA + Itaconate <=> Succinate + Itaconyl-CoA (R02407, EC 2.8.3.-). Catalysed by itaconate CoA-transferase: B5T_02015.
(3S)-Citramalyl-CoA <=> Pyruvate. (3S)-Citramalyl-CoA <=> Acetyl-CoA + Pyruvate (R00237, EC 4.1.3.25). Catalysed by (S)-citramalyl-CoA lyase: citE (B5T_02014).
(3S)-Citramalyl-CoA <=> Itaconyl-CoA. (3S)-Citramalyl-CoA <=> Itaconyl-CoA + H2O (R02491, EC 4.2.1.56). Catalysed by itaconyl-CoA hydratase / mesaconyl-C4 CoA hydratase: B5T_02018.
(S)-2-Methylmalate <=> (3S)-Citramalyl-CoA. Succinyl-CoA + (S)-2-Methylmalate <=> Succinate + (3S)-Citramalyl-CoA (R03154, EC 2.8.3.22). Catalysed by itaconate CoA-transferase: B5T_02015.
